Photosynthesis > calvin cycle > ribulose-1,5-bisphosphat carboxylase/oxygenase (RuBisCo) activity > RuBisCo assembly > assembly factor (RAF1)
Brassica rapa, MapMan bin assignment (PLAZA 5.0)

Identifier: 1.2.1.2.5
Parent bin: Photosynthesis > calvin cycle > ribulose-1,5-bisphosphat carboxylase/oxygenase (RuBisCo) activity > RuBisCo assembly

Genes assigned to this bin (2):
- BraA01t04521Z
- BraA06t26711Z
